Organism: Rhizobium mesoamericanum STM3625. Proteins placed by automatic annotation (unreviewed entries).

Sub-pathway: protoheme from protoporphyrin-IX
Step 1 of 1: protoporphyrin ferrochelatase (EC 4.98.1.1); coproporphyrin ferrochelatase (EC 4.99.1.9). Genes: hemH (BN77_0192, K0PY90)
  heme b + 2 H(+) = protoporphyrin IX + Fe(2+) [RHEA:22584]
  Fe-coproporphyrin III + 2 H(+) = coproporphyrin III + Fe(2+) [RHEA:49572]

Pathway: protoheme biosynthesis (porphyrin-containing compound metabolism) in Rhizobium mesoamericanum STM3625.
